# Lipid metabolism > lipid trafficking > endoplasmic reticulum-plastid lipid transfer > long-chain acyl-CoA synthetase (LACS9)

Organism: Lotus japonicus
Source: MapMan bin assignment (MapMan store resource 543)

Genes assigned to this bin (3):
- lotjagi1g1v0159900
- lotjagi1g1v0260000
- lotjagi6g1v0025600

Identifier: 5.7.3.5
Parent bin: Lipid metabolism > lipid trafficking > endoplasmic reticulum-plastid lipid transfer
